Organism: Pseudoroseomonas cervicalis PL22-11A, genome GCF_027920465.1 (Alphaproteobacteria); 9 of 12 orthologous groups of one pathway present.

- AtpA, FoF1-type ATP synthase, alpha subunit (COG0056; EC 7.1.2.2): PFY06_RS05310 (WP_271137363.1, 511 aa)
- AtpD, FoF1-type ATP synthase, beta subunit (COG0055; EC 7.1.2.2): PFY06_RS05320 (WP_211207916.1, 476 aa)
- AtpG, FoF1-type ATP synthase, gamma subunit (COG0224; EC 7.1.2.2): PFY06_RS05315 (WP_271137364.1, 297 aa)
- AtpH, FoF1-type ATP synthase, delta subunit (COG0712; EC 7.1.2.2): PFY06_RS05305 (WP_271137362.1, 193 aa)
- AtpC, FoF1-type ATP synthase, epsilon subunit (COG0355; EC 7.1.2.2): PFY06_RS05325 (WP_271137365.1, 137 aa)
- AtpB, FoF1-type ATP synthase, membrane subunit a (COG0356; EC 7.1.2.2): PFY06_RS14620 (WP_271135948.1, 251 aa)
- AtpF, FoF1-type ATP synthase, membrane subunit b or b' (COG0711; EC 7.1.2.2): PFY06_RS14610 (WP_271135947.1, 204 aa)
- AtpE, FoF1-type ATP synthase, membrane subunit c/Archaeal/vacuolar-type H+-ATPase, subunit K (COG0636; EC 7.1.2.2): PFY06_RS14615 (WP_007434456.1, 75 aa)
- AtpZ, FoF1-type ATP synthase AtpZ/Atp1/AtpQ subunit, putative Ca2+/Mg2+ transporter (COG5336; EC 7.1.2.2): PFY06_RS14625 (WP_271135949.1, 102 aa)
Not found in this genome: AtpI (COG3312), Atp1 (COG5756), AtpR (COG5757)

Pathway or system: FoF1-type ATP synthase.
